A KEGG organism pathway
Organism: Diuraphis noxia (Russian wheat aphid) (Eukaryotes > Animals > Insects > other Insecta)
Projected from a reference pathway through KEGG orthologs, so not all of it need apply to this organism.

Reaction sequence 1
1. L-Glutamate => 4-Aminobutanoate. L-Glutamate <=> 4-Aminobutanoate + CO2 (R00261, EC 4.1.1.15). Catalysed by glutamate decarboxylase: Gad1 (107167640).
2. 4-Aminobutanoate <=> Succinate semialdehyde. 4-Aminobutanoate + 2-Oxoglutarate <=> Succinate semialdehyde + L-Glutamate (R01648, EC 2.6.1.19). Catalysed by 4-aminobutyrate aminotransferase / (S)-3-amino-2-methylpropionate transaminase: Gabat (107169673).
3. Succinate semialdehyde => Succinate. Succinate semialdehyde + NAD+ + H2O <=> Succinate + NADH + H+ (R00713, EC 1.2.1.24). Catalysed by succinate-semialdehyde dehydrogenase: Ssadh (107173419).

Further reactions
  L-Glutamate <=> Ammonia + 2-Oxoglutarate. L-Glutamate + NAD+ + H2O <=> 2-Oxoglutarate + Ammonia + NADH + H+ (R00243, EC 1.4.1.3). Catalysed by glutamate dehydrogenase (NAD(P)+): Gdh (107173382).
  L-Glutamine + 2-Oxoglutarate => L-Glutamate. 2 L-Glutamate + NAD+ <=> L-Glutamine + 2-Oxoglutarate + NADH + H+ (R00093, EC 1.4.1.14). Catalysed by glutamate synthase (NADH): 107164646.
  L-Glutamate <=> Ammonia + 2-Oxoglutarate. L-Glutamate + NADP+ + H2O <=> 2-Oxoglutarate + Ammonia + NADPH + H+ (R00248, EC 1.4.1.3). Catalysed by glutamate dehydrogenase (NAD(P)+): Gdh.
  L-Glutamate => L-Glutamine. ATP + L-Glutamate + Ammonia <=> ADP + Orthophosphate + L-Glutamine (R00253, EC 6.3.1.2). Catalysed by glutamine synthetase: Gs2 (107162256).
  L-Glutamine => Ammonia + L-Glutamate. L-Glutamine + H2O <=> L-Glutamate + Ammonia (R00256, EC 6.3.5.5). Catalysed by carbamoyl-phosphate synthase / aspartate carbamoyltransferase / dihydroorotase: r (107170492).
  L-Glutamine => Carbamoyl phosphate. 2 ATP + L-Glutamine + HCO3- + H2O <=> 2 ADP + Orthophosphate + L-Glutamate + Carbamoyl phosphate (R00575, EC 6.3.5.5). Catalysed by carbamoyl-phosphate synthase / aspartate carbamoyltransferase / dihydroorotase: r.
  2-Oxoglutaramate => 2-Oxoglutarate. 2-Oxoglutaramate + H2O <=> 2-Oxoglutarate + Ammonia (R00269, EC 3.5.1.3). Catalysed by omega-amidase: 107164078.
  L-Glutamine => D-Glucosamine 6-phosphate. L-Glutamine + D-Fructose 6-phosphate <=> L-Glutamate + D-Glucosamine 6-phosphate (R00768, EC 2.6.1.16). Catalysed by glutamine---fructose-6-phosphate transaminase (isomerizing): 107170302.
  L-Glutamine => 5-Phosphoribosylamine. 5-Phosphoribosylamine + Diphosphate + L-Glutamate <=> L-Glutamine + 5-Phospho-alpha-D-ribose 1-diphosphate + H2O (R01072, EC 2.4.2.14). Catalysed by amidophosphoribosyltransferase: 107169968.
  (S)-1-Pyrroline-5-carboxylate <=> L-Glutamate. (S)-1-Pyrroline-5-carboxylate + NAD+ + 2 H2O <=> L-Glutamate + NADH + H+ (R00707, EC 1.2.1.88). Catalysed by 1-pyrroline-5-carboxylate dehydrogenase: P5CDh1 (107174151).
  (S)-1-Pyrroline-5-carboxylate <=> L-Glutamate. (S)-1-Pyrroline-5-carboxylate + NADP+ + 2 H2O <=> L-Glutamate + NADPH + H+ (R00708, EC 1.2.1.88). Catalysed by 1-pyrroline-5-carboxylate dehydrogenase: P5CDh1.
  L-Alanine <=> Pyruvate. L-Alanine + 2-Oxoglutarate <=> Pyruvate + L-Glutamate (R00258, EC 2.6.1.2). Catalysed by alanine transaminase: 107166280.
  L-Alanine => Pyruvate. L-Alanine + Glyoxylate <=> Pyruvate + Glycine (R00369, EC 2.6.1.44). Catalysed by alanine-glyoxylate transaminase / (R)-3-amino-2-methylpropionate-pyruvate transaminase: 107162134.
  2-Oxosuccinamate => Oxaloacetate. 2-Oxosuccinamate + H2O <=> Oxaloacetate + Ammonia (R00348, EC 3.5.1.3). Catalysed by omega-amidase: 107164078.
  L-Aspartate <=> Oxaloacetate. L-Aspartate + 2-Oxoglutarate <=> Oxaloacetate + L-Glutamate (R00355, EC 2.6.1.1). Catalysed by aspartate aminotransferase, cytoplasmic: Got1 (107173437); aspartate aminotransferase, mitochondrial: Got2 (107162363).
  D-Aspartate => Oxaloacetate. D-Aspartate + H2O + Oxygen <=> Oxaloacetate + Ammonia + Hydrogen peroxide (R00359, EC 1.4.3.1). Catalysed by D-aspartate oxidase: Daao1 (107173765).
  L-Asparagine => L-Aspartate. L-Asparagine + H2O <=> L-Aspartate + Ammonia (R00485, EC 3.5.1.1). Catalysed by L-asparaginase / beta-aspartyl-peptidase: 107167767.
  L-Aspartate <=> L-Asparagine. ATP + L-Aspartate + L-Glutamine + H2O <=> AMP + Diphosphate + L-Asparagine + L-Glutamate (R00578, EC 6.3.5.4). Catalysed by asparagine synthase (glutamine-hydrolysing): AsnS (107170513).
  L-Aspartate => N6-(1,2-Dicarboxyethyl)-AMP. GTP + IMP + L-Aspartate <=> GDP + Orthophosphate + N6-(1,2-Dicarboxyethyl)-AMP (R01135, EC 6.3.4.4). Catalysed by adenylosuccinate synthase: 107166743, 107172971.
  N6-(1,2-Dicarboxyethyl)-AMP => Fumarate. N6-(1,2-Dicarboxyethyl)-AMP <=> Fumarate + AMP (R01083, EC 4.3.2.2). Catalysed by adenylosuccinate lyase: Adsl (107165339).
  L-Aspartate => N-Carbamoyl-L-aspartate. Carbamoyl phosphate + L-Aspartate <=> Orthophosphate + N-Carbamoyl-L-aspartate (R01397, EC 2.1.3.2). Catalysed by carbamoyl-phosphate synthase / aspartate carbamoyltransferase / dihydroorotase: r.

Compounds on the reference map, across all species
Ammonia; Pyruvate; L-Glutamate; 2-Oxoglutarate; Oxaloacetate; L-Alanine; Succinate; L-Aspartate; L-Glutamine; Fumarate; L-Asparagine; Citrate; Carbamoyl phosphate; Succinate semialdehyde; 4-Aminobutanoate; D-Glucosamine 6-phosphate; D-Aspartate; N-Carbamoyl-L-aspartate; 2-Oxoglutaramate; N-Acetyl-L-aspartate; 2-Oxosuccinamate; 5-Phosphoribosylamine; N-(L-Arginino)succinate; N6-(1,2-Dicarboxyethyl)-AMP; (S)-1-Pyrroline-5-carboxylate; N-Acetylaspartylglutamate; beta-Citryl-L-glutamate; N-Acetylaspartylglutamylglutamate

This pathway is Alanine, aspartate and glutamate metabolism - Diuraphis noxia (Russian wheat aphid).
KEGG pathway dnx00250
Class: Metabolism > Amino acid metabolism

Modules complete in this genome
  GABA (gamma-Aminobutyrate) shunt (M00027)

Related pathways
  Glycolysis / Gluconeogenesis; Citrate cycle (TCA cycle); Arginine biosynthesis; Purine metabolism; Pyrimidine metabolism; Glycine, serine and threonine metabolism; Arginine and proline metabolism; Histidine metabolism; beta-Alanine metabolism; Glutathione metabolism; Amino sugar and nucleotide sugar metabolism; Pyruvate metabolism; Glyoxylate and dicarboxylate metabolism; Butanoate metabolism; Nicotinate and nicotinamide metabolism; Pantothenate and CoA biosynthesis; Porphyrin metabolism; Nitrogen metabolism
